FAD biosynthesis in Roseateles asaccharophilus

Class: Cofactor biosynthesis. Proteins placed by automatic annotation (unreviewed entries).

Sub-pathway: FAD from FMN
Step 1 of 1: FAD synthase (EC 2.7.7.2); riboflavin kinase (EC 2.7.1.26). Genes: DFR39_102394 (A0A4V3CK26)
  FMN + ATP + H(+) = FAD + diphosphate [RHEA:17237]
  riboflavin + ATP = FMN + ADP + H(+) [RHEA:14357]
